One subsystem of Xam_BiGG_full_media (davidoctaviobotero/Xpm_metabolic_model), a genome-scale metabolic model of Xanthomonas phaseoli pv. manihotis str. CIO151: 4 reactions and 5 genes.
The model file names no subsystems; reactions are grouped by the subsystem or pathway that their identifiers have in BiGG, VMH, KEGG or MetaCyc, so a group may be only a fragment of its pathway.

1. Cob(I)yrinic acid a,c-diamide adenosyltransferase, EC 2.5.1.17
   H+ + ATP C10H12N5O13P3 + Cob(I)yrinate a,c diamide <-> Inorganic triphosphate + Adenosyl cobyrinate diamide  (cytosol)
   Genes: 1185660.4.peg.2929 or 1185660.4.peg.2885

2. Ferroxidase, EC 1.16.3.1
   4 Fe2+ + 4 H+ + O2 -> 4 Iron (Fe3+) + 2 H2O  (cytosol)
   Genes: 1185660.4.peg.2856

3. precorrin-8X methylmutase, EC 5.4.1.2, 5.4.99.60
   Cobalt-precorrin 8 + H+ <-> cobn  (cytosol)
   Genes: 1185660.4.peg.3788

4. Uroporphyrinogen decarboxylase (uroporphyrinogen I), EC 4.1.1.37
   Uroporphyrinogen I + 4 H+ <-> Coproporphyrinogen I + 4 CO2  (cytosol)
   Genes: 1185660.4.peg.2745

Genes: 1185660.4.peg.2929, 1185660.4.peg.2885, 1185660.4.peg.2856, 1185660.4.peg.3788, 1185660.4.peg.2745

Subsystem: Porphyrin and chlorophyll metabolism